Organism: Selaginella moellendorffii
Source: MapMan bin assignment (PLAZA 5.0)

Genes assigned to this bin (3):
- SMO174G0022
- SMO358G0507
- SMO358G0664

MapMan bin: Cell wall organisation > lignin > monolignol biosynthesis > caffeoyl-CoA 3-O-methyltransferase (CCoA-OMT)
Identifier: 21.6.1.4
Parent bin: Cell wall organisation > lignin > monolignol biosynthesis
